Organism: Xanthomarina maritima. Proteins placed by automatic annotation (unreviewed entries).

Member: glycine hydroxymethyltransferase (EC 2.1.2.1). Genes: glyA (FVF61_05255, A0A5D0GED0)
  (6R)-5,10-methylene-5,6,7,8-tetrahydrofolate + glycine + H2O = (6S)-5,6,7,8-tetrahydrofolate + L-serine [RHEA:15481]
Member: methylenetetrahydrofolate reductase (NADH) (EC 1.5.1.54); methylenetetrahydrofolate reductase [NAD(P)H] (EC 1.5.1.20). Genes: metF (FVF61_04115, A0A5D0GG98)
  (6S)-5-methyl-5,6,7,8-tetrahydrofolate + NAD(+) = (6R)-5,10-methylene-5,6,7,8-tetrahydrofolate + NADH + H(+) [RHEA:19821]
Member: methylenetetrahydrofolate dehydrogenase (NADP(+)) (EC 1.5.1.5); methenyltetrahydrofolate cyclohydrolase (EC 3.5.4.9). Genes: folD (FVF61_01110, A0A5D0GQ67)
  (6R)-5,10-methylene-5,6,7,8-tetrahydrofolate + NADP(+) = (6R)-5,10-methenyltetrahydrofolate + NADPH [RHEA:22812]
  (6R)-5,10-methenyltetrahydrofolate + H2O = (6R)-10-formyltetrahydrofolate + H(+) [RHEA:23700]

Pathway: tetrahydrofolate interconversion (one-carbon metabolism) in Xanthomarina maritima.
